One subsystem of EMBL GEMs Neoasaia chiangmaiensis NBRC 101099, a genome-scale metabolic model of Neoasaia chiangmaiensis NBRC 101099: 10 reactions and 1 gene.
The model file names no subsystems; reactions are grouped by the subsystem or pathway that their identifiers have in BiGG, VMH, KEGG or MetaCyc, so a group may be only a fragment of its pathway.

- (R)-3-Hydroxydecanoyl-[acyl-carrier protein] + CoA <-> Acyl carrier protein + (R)-Hydroxydecanoyl-CoA in the cytosol. 3 Hydroxyacyl ACPCoA Transacylase, no gene assigned.
- (R)-3-Hydroxydodecanoyl-[acyl-carrier protein] + CoA <-> Acyl carrier protein + (R)-3-Hydroxydodecanoyl-CoA in the cytosol. 3 Hydroxyacyl ACPCoA Transacylase, no gene assigned.
- (R)-3-Hydroxytetradecanoyl-[acyl-carrier protein] + CoA <-> Acyl carrier protein + (R)-3-hydroxytetradecanoyl-coa in the cytosol. 3 Hydroxyacyl ACPCoA Transacylase, no gene assigned.
- (R)-3-Hydroxyhexanoyl-[acyl-carrier protein] + CoA <-> Acyl carrier protein + (R)-Hydroxyhexanoyl-CoA in the cytosol. 3 Hydroxyacyl ACPCoA Transacylase, no gene assigned.
- (R)-3-Hydroxyoctanoyl-[acyl-carrier protein] + CoA <-> Acyl carrier protein + (R)-Hydroxyoctanoyl-CoA in the cytosol. 3 Hydroxyacyl ACPCoA Transacylase, no gene assigned.
- 3-Oxooctanoyl-CoA + H+ + NADPH <-> NADP+ + (R)-Hydroxyoctanoyl-CoA in the cytosol. 3R  3 Hydroxyacyl CoANADP oxidoreductase (EC 1.1.1.36), encoded by WP_077807855.1.
- 3-Oxohexanoyl-CoA + H+ + NADPH <-> NADP+ + (R)-Hydroxyhexanoyl-CoA in the cytosol. 3R  3 Hydroxyacyl CoANADP oxidoreductase (EC 1.1.1.36), encoded by WP_077807855.1.
- 3-Oxotetradecanoyl-CoA + H+ + NADPH <-> NADP+ + (R)-3-hydroxytetradecanoyl-coa in the cytosol. 3R  3 Hydroxyacyl CoANADP oxidoreductase (EC 1.1.1.36), encoded by WP_077807855.1.
- 3-Oxododecanoyl-CoA + H+ + NADPH <-> NADP+ + (R)-3-Hydroxydodecanoyl-CoA in the cytosol. R  Hydroxyacyl CoANADP oxidoreductase, encoded by WP_077807855.1.
- 3-Oxodecanoyl-CoA + H+ + NADPH <-> NADP+ + (R)-Hydroxydecanoyl-CoA in the cytosol. 3R  3 Hydroxyacyl CoANADP oxidoreductase (EC 1.1.1.36), encoded by WP_077807855.1.

Subsystem: PHAs Metabolism